Organism: Amborella trichopoda
Source: MapMan bin assignment (PLAZA 5.0)

Genes assigned to this bin (1):
- ATR0743G117

MapMan bin: Protein biosynthesis > translation initiation > Pre-Initiation Complex (PIC) module > eIF2 Met-tRNA binding factor activity > eIF2 Met-tRNA binding factor complex > component eIF2-beta
Identifier: 17.4.1.2.1.2
Parent bin: Protein biosynthesis > translation initiation > Pre-Initiation Complex (PIC) module > eIF2 Met-tRNA binding factor activity > eIF2 Met-tRNA binding factor complex
